Vesicle trafficking > post-Golgi trafficking > vesicle tethering > RAB-GTPase membrane association > RAB-GDI displacement factor (GDF) activities
Glycine max, MapMan bin assignment (PLAZA 5.0)

Identifier: 22.3.4.4.3
Parent bin: Vesicle trafficking > post-Golgi trafficking > vesicle tethering > RAB-GTPase membrane association
Child terms with annotated genes: Vesicle trafficking > post-Golgi trafficking > vesicle tethering > RAB-GTPase membrane association > RAB-GDI displacement factor (GDF) activities > A-class Rab-GDF protein (2); Vesicle trafficking > post-Golgi trafficking > vesicle tethering > RAB-GTPase membrane association > RAB-GDI displacement factor (GDF) activities > B-G-class Rab-GDF protein (19); Vesicle trafficking > post-Golgi trafficking > vesicle tethering > RAB-GTPase membrane association > RAB-GDI displacement factor (GDF) activities > H-class Rab-GDF protein (1)

Vesicle trafficking > post-Golgi trafficking > vesicle tethering > RAB-GTPase membrane association > RAB-GDI displacement factor (GDF) activities > A-class Rab-GDF protein (2):
LOC100527037 LOC100793002

Vesicle trafficking > post-Golgi trafficking > vesicle tethering > RAB-GTPase membrane association > RAB-GDI displacement factor (GDF) activities > B-G-class Rab-GDF protein (19):
LOC100816074, LOC100796142, LOC100778374, LOC100799802, LOC100809527, LOC100790708, LOC100813181, LOC100804273, LOC100777017, LOC100799270, LOC100801690, LOC100815700, LOC100794255, LOC100789765, LOC102669622, LOC100781470, LOC100787322, LOC100526887, LOC100788152

Vesicle trafficking > post-Golgi trafficking > vesicle tethering > RAB-GTPase membrane association > RAB-GDI displacement factor (GDF) activities > H-class Rab-GDF protein (1):
- LOC100812581 (PRA1 family protein H)
